Protein homeostasis > proteolysis > serine-type peptidase activities > chloroplast Clp-type protease complex > adaptor component ClpF
Acer truncatum, MapMan bin assignment (PLAZA 5.0)

Identifier: 19.4.2.9.7
Parent bin: Protein homeostasis > proteolysis > serine-type peptidase activities > chloroplast Clp-type protease complex

Genes assigned to this bin (1):
- Atru.chr11.1690
